A KEGG organism pathway
Organism: Streptococcus koreensis (Prokaryotes > Bacteria > Bacilli > Streptococcus)
Derived from the reference map by orthology, which does not show that the pathway is active here.

[Reactions]
Carbamoyl phosphate => Carbamate. ATP + Carbamate <=> ADP + Carbamoyl phosphate (R01395, EC 2.7.2.2). Catalysed by carbamate kinase: arcC (D7D50_09585).
Ammonia => L-Glutamine. ATP + L-Glutamate + Ammonia <=> ADP + Orthophosphate + L-Glutamine (R00253, EC 6.3.1.2). Catalysed by glutamine synthetase: glnA (D7D50_04175).
L-Glutamate <=> Ammonia. L-Glutamate + NADP+ + H2O <=> 2-Oxoglutarate + Ammonia + NADPH + H+ (R00248, EC 1.4.1.4). Catalysed by glutamate dehydrogenase (NADP+): D7D50_04915.
CO2 => HCO3-. HCO3- + H+ <=> CO2 + H2O (R10092, EC 4.2.1.1). Catalysed by carbonic anhydrase: D7D50_03890.

The pathway described above: Nitrogen metabolism - Streptococcus koreensis
KEGG pathway ski00910
Class: Metabolism > Energy metabolism
